One carbon pool by folate - Pseudazoarcus pumilus
KEGG pathway atw00670
Organism: Pseudazoarcus pumilus (Prokaryotes > Bacteria > Betaproteobacteria > Pseudazoarcus)
The steps and any description are KEGG's general ones. This genome's genes are matched to them by orthology.
Class: Metabolism > Metabolism of cofactors and vitamins

## C1-unit interconversion, prokaryotes (module M00140, partly present)
1. Tetrahydrofolate <=> 5,10-Methylenetetrahydrofolate. 5,10-Methylenetetrahydrofolate + Glycine + H2O <=> Tetrahydrofolate + L-Serine (R00945, EC 2.1.2.1). Catalysed by glycine hydroxymethyltransferase: glyA (C0099_06830).
2. 5,10-Methylenetetrahydrofolate <=> 5,10-Methenyltetrahydrofolate. 5,10-Methylenetetrahydrofolate + NADP+ <=> 5,10-Methenyltetrahydrofolate + NADPH (R01220, EC 1.5.1.5). Catalysed by methylenetetrahydrofolate dehydrogenase (NADP+) / methenyltetrahydrofolate cyclohydrolase: C0099_06570.
3. 5,10-Methenyltetrahydrofolate <=> 10-Formyltetrahydrofolate. 5,10-Methenyltetrahydrofolate + H2O <=> 10-Formyltetrahydrofolate + H+ (R01655, EC 3.5.4.9). Catalysed by methylenetetrahydrofolate dehydrogenase (NADP+) / methenyltetrahydrofolate cyclohydrolase: C0099_06570.
4. 10-Formyltetrahydrofolate <=> Tetrahydrofolate. Reaction R00943. No gene is listed for this step.

## Further reactions
* 5-Methyltetrahydrofolate <=> Tetrahydrofolate. 5-Methyltetrahydrofolate + L-Homocysteine <=> Tetrahydrofolate + L-Methionine (R00946, EC 2.1.1.13). Catalysed by 5-methyltetrahydrofolate--homocysteine methyltransferase: C0099_14390.
* 5,10-Methylenetetrahydrofolate <=> Dihydrofolate. dUMP + 5,10-Methylenetetrahydrofolate <=> Dihydrofolate + dTMP (R02101, EC 2.1.1.45). Catalysed by thymidylate synthase: C0099_04620.
* Dihydrofolate <=> Tetrahydrofolate. Tetrahydrofolate + NAD+ <=> Dihydrofolate + NADH + H+ (R00936, EC 1.5.1.3). Catalysed by dihydrofolate reductase: C0099_04615.
* Dihydrofolate <=> Tetrahydrofolate. Tetrahydrofolate + NADP+ <=> Dihydrofolate + NADPH + H+ (R00939, EC 1.5.1.3). Catalysed by dihydrofolate reductase: C0099_04615.
* 5,10-Methylenetetrahydrofolate => 5-Methyltetrahydrofolate. 5-Methyltetrahydrofolate + NAD+ <=> 5,10-Methylenetetrahydrofolate + NADH + H+ (R07168, EC 1.5.1.54). Catalysed by methylenetetrahydrofolate reductase (NADH): metF (C0099_02260).
* 5,10-Methenyltetrahydrofolate => Tetrahydrofolate. 5'-Phosphoribosylglycinamide + 5,10-Methenyltetrahydrofolate + H2O <=> 5'-Phosphoribosyl-N-formylglycinamide + Tetrahydrofolate (R04326, EC 2.1.2.2). Catalysed by phosphoribosylglycinamide formyltransferase 1: C0099_09650.
* 10-Formyltetrahydrofolate => Tetrahydrofolate. L-Methionyl-tRNA + 10-Formyltetrahydrofolate <=> Tetrahydrofolate + N-Formylmethionyl-tRNA (R03940, EC 2.1.2.9). Catalysed by methionyl-tRNA formyltransferase: C0099_06420, C0099_15550, C0099_14265.
* 10-Formyltetrahydrofolate <=> Tetrahydrofolate. 10-Formyltetrahydrofolate + 5'-Phosphoribosylglycinamide <=> Tetrahydrofolate + 5'-Phosphoribosyl-N-formylglycinamide (R04325, EC 2.1.2.2). Catalysed by phosphoribosylglycinamide formyltransferase 1: C0099_09650.
* 10-Formyltetrahydrofolate <=> Tetrahydrofolate. 10-Formyltetrahydrofolate + 1-(5'-Phosphoribosyl)-5-amino-4-imidazolecarboxamide <=> Tetrahydrofolate + 1-(5'-Phosphoribosyl)-5-formamido-4-imidazolecarboxamide (R04560, EC 2.1.2.3). Catalysed by phosphoribosylaminoimidazolecarboxamide formyltransferase / IMP cyclohydrolase: purH (C0099_04005).
* Folate => Tetrahydrofolate. Tetrahydrofolate + 2 NAD+ <=> Folate + 2 NADH + 2 H+ (R00937, EC 1.5.1.3). Catalysed by dihydrofolate reductase: C0099_04615.
* Folate => Tetrahydrofolate. Tetrahydrofolate + 2 NADP+ <=> Folate + 2 NADPH + 2 H+ (R00940, EC 1.5.1.3). Catalysed by dihydrofolate reductase: C0099_04615.
* Folate <=> Dihydrofolate. Dihydrofolate + NAD+ <=> Folate + NADH + H+ (R02235, EC 1.5.1.3). Catalysed by dihydrofolate reductase: C0099_04615.
* Folate <=> Dihydrofolate. Dihydrofolate + NADP+ <=> Folate + NADPH + H+ (R02236, EC 1.5.1.3). Catalysed by dihydrofolate reductase: C0099_04615.

## Modules complete in this genome
* Tetrahydrofolate biosynthesis, GTP => THF (M00126)
